Pathway: Glycosphingolipid biosynthesis - lacto and neolacto series - Pediculus humanus corporis (human body louse)
KEGG pathway phu00601
Organism: Pediculus humanus corporis (human body louse) (Eukaryotes > Animals > Insects > other Insecta)
Derived from the reference map by orthology, which does not show that the pathway is active here.
Class: Metabolism > Glycan biosynthesis and metabolism

Reactions
- Lc3Cer => Lc4Cer. UDP-D-galactose + Lc3Cer <=> UDP + Lc4Cer (R06006, EC 2.4.1.86). Catalysed by beta-1,3-galactosyltransferase 1: Phum_PHUM029810.
- Lc4Cer => IV2Fuc-Lc4Cer. GDP-L-fucose + Lc4Cer <=> GDP + IV2Fuc-Lc4Cer (R06156, EC 2.4.1.69). Catalysed by galactoside 2-L-fucosyltransferase 1/2: Phum_PHUM354220.
- (Gal)3 (Glc)1 (GlcNAc)1 (Cer)1 => Type IB glycolipid. GDP-L-fucose + G00038 <=> GDP + Type IB glycolipid (R06170, EC 2.4.1.69). Catalysed by galactoside 2-L-fucosyltransferase 1/2: Phum_PHUM354220.
- nLc6Cer => VI2Fuc-nLc6. GDP-L-fucose + nLc6Cer <=> GDP + VI2Fuc-nLc6 (R06035, EC 2.4.1.69). Catalysed by galactoside 2-L-fucosyltransferase 1/2: Phum_PHUM354220.
- IV3Gala-nLc4-Cer => Type II B antigen. GDP-L-fucose + IV3Gala-nLc4-Cer <=> GDP + Type II B antigen (R06027, EC 2.4.1.-). Catalysed by galactoside 2-L-fucosyltransferase 1/2: Phum_PHUM354220.
- Paragloboside => IV2Fuc-nLc4Cer. GDP-L-fucose + Paragloboside <=> GDP + IV2Fuc-nLc4Cer (R06024, EC 2.4.1.69). Catalysed by galactoside 2-L-fucosyltransferase 1/2: Phum_PHUM354220.
- Paragloboside => IV4Gala-nLc4-Cer. UDP-D-galactose + Paragloboside <=> UDP + IV4Gala-nLc4-Cer (R11375, EC 2.4.1.228). Catalysed by lactosylceramide 4-alpha-galactosyltransferase: Phum_PHUM591580.
- Gal-TypeIIA glycolipid => Type IIIH glycolipid. GDP-L-fucose + Gal-TypeIIA glycolipid <=> GDP + Type IIIH glycolipid (R06031, EC 2.4.1.69). Catalysed by galactoside 2-L-fucosyltransferase 1/2: Phum_PHUM354220.
- (Gal)4 (GalNAc)1 (Glc)1 (GlcNAc)2 (LFuc)1 (Cer)1 => (Gal)4 (GalNAc)1 (Glc)1 (GlcNAc)2 (LFuc)2 (Cer)1. GDP-L-fucose + G00073 <=> GDP + G00074 (R06041, EC 2.4.1.69). Catalysed by galactoside 2-L-fucosyltransferase 1/2: Phum_PHUM354220.
- GDP-L-fucose + iso-nLc8Cer <=> GDP + Monofucosyllactoisooctaosylceramide (R06085, EC 2.4.1.69). Catalysed by galactoside 2-L-fucosyltransferase 1/2: Phum_PHUM354220.
- GDP-L-fucose + Monofucosyllactoisooctaosylceramide <=> GDP + G00079 (R06086, EC 2.4.1.69). Catalysed by galactoside 2-L-fucosyltransferase 1/2: Phum_PHUM354220.
- GDP-L-fucose + iso-nLc8Cer <=> GDP + Monofucosyllactoisooctaosylceramide (R06089, EC 2.4.1.69). Catalysed by galactoside 2-L-fucosyltransferase 1/2: Phum_PHUM354220.
- GDP-L-fucose + Monofucosyllactoisooctaosylceramide <=> GDP + G00079 (R06090, EC 2.4.1.69). Catalysed by galactoside 2-L-fucosyltransferase 1/2: Phum_PHUM354220.

Compounds on the reference map, across all species
Lc3Cer; Lc4Cer; (Gal)3 (Glc)1 (GlcNAc)1 (Cer)1; Type IB glycolipid; BLeb glycolipid; Type IA glycolipid; ALeb glycolipid; IV2Fuc-Lc4Cer; IV2Fuc,III4Fuc-Lc4Cer; Fuc-Lc4Cer; 3'-isoLM1; Fuc-3'-isoLM1; Paragloboside; IV3Gala-nLc4-Cer; Type II B antigen; Type II A antigen; IV2Fuc-nLc4Cer; III3,IV2Fuc-nLc4Cer; Gal-TypeIIA glycolipid; Type IIIH glycolipid; Type IIIA glycolipid; III3Fuc-nLc4Cer; Sialyl-6-paragloboside; Sialyl-3-paragloboside; IV3NeuAc,III3Fuc-nLc4Cer; 3',8'-LD1; nLc5Cer; nLc6Cer; nLc7Cer; nLc8Cer; VI2Fuc-nLc6; (Gal)3 (GalNAc)1 (Glc)1 (GlcNAc)2 (LFuc)1 (Cer)1; (Gal)4 (GalNAc)1 (Glc)1 (GlcNAc)2 (LFuc)1 (Cer)1; (Gal)4 (GalNAc)1 (Glc)1 (GlcNAc)2 (LFuc)2 (Cer)1; Type IIIAb; III3Fuc-nLc6Cer; (Gal)3 (Glc)1 (GlcNAc)3 (Cer)1; iso-nLc8Cer; (Gal)4 (Glc)1 (GlcNAc)3 (LFuc)2 (Cer)1; (Gal)6 (Glc)1 (GlcNAc)3 (LFuc)2 (Cer)1; (Gal)3 (Glc)1 (GlcNAc)2 (LFuc)2 (Cer)1; Trifucosyl Lewis y; (Gal)4 (Glc)1 (GlcNAc)2 (LFuc)1 (Cer)1; (Gal)4 (Glc)1 (GlcNAc)3 (LFuc)1 (Cer)1; (Gal)4 (Glc)1 (GlcNAc)3 (LFuc)2 (Cer)1; (Gal)4 (Glc)1 (GlcNAc)3 (LFuc)3 (Cer)1; VI6NeuAc-nLc6Cer; VI3NeuAc-nLc6Cer; V3Fuc-nLc6Cer; V3Fuc,III3Fuc-nLc6Cer; (Gal)3 (Glc)1 (GlcNAc)2 (LFuc)1 (Neu5Ac)1 (Cer)1; Lactosylceramide; IV4Gala-nLc4-Cer; III3,IV2Fuca,IV3GalNAca-nLc4-Cer; IV4GalNAcb-SPG ganglioside; PX2; III3,IV2Fuca,IV3Gala-nLc4-Cer

Related pathways
- Sphingolipid metabolism
